Pyruvate metabolism - Flavobacterium acetivorans
KEGG pathway fav00620
Organism: Flavobacterium acetivorans (Prokaryotes > Bacteria > Bacteroidota > Flavobacterium)
The steps and any description are KEGG's general ones. This genome's genes are matched to them by orthology.
Only part of this genome's gene assignments is listed here.
Class: Metabolism > Carbohydrate metabolism

## Reactions
* Pyruvate + Thiamin diphosphate => 2-(alpha-Hydroxyethyl)thiamine diphosphate. Pyruvate + Thiamin diphosphate <=> 2-(alpha-Hydroxyethyl)thiamine diphosphate + CO2 (R00014, EC 1.2.4.1). Catalysed by pyruvate dehydrogenase E1 component subunit alpha: pdhA (LNP19_02210).
* 2-(alpha-Hydroxyethyl)thiamine diphosphate + Enzyme N6-(lipoyl)lysine <=> [Dihydrolipoyllysine-residue acetyltransferase] S-acetyldihydrolipoyllysine + Thiamin diphosphate (R03270, EC 1.2.4.1). Catalysed by pyruvate dehydrogenase E1 component subunit alpha: pdhA.
* Enzyme N6-(dihydrolipoyl)lysine <=> Enzyme N6-(lipoyl)lysine. Enzyme N6-(dihydrolipoyl)lysine + NAD+ <=> Enzyme N6-(lipoyl)lysine + NADH + H+ (R07618, EC 1.8.1.4). Catalysed by dihydrolipoyl dehydrogenase: lpdA (LNP19_09000), lpdA (LNP19_14150).
* Acetyl-CoA <=> Acetyl phosphate. Acetyl-CoA + Orthophosphate <=> CoA + Acetyl phosphate (R00230, EC 2.3.1.8). Catalysed by phosphate acetyltransferase: pta (LNP19_14000).
* Oxaloacetate <=> (S)-Malate. (S)-Malate + NAD+ <=> Oxaloacetate + NADH + H+ (R00342, EC 1.1.1.37). Catalysed by malate dehydrogenase: mdh (LNP19_15165).
* Phosphoenolpyruvate => Pyruvate. ATP + Pyruvate <=> ADP + Phosphoenolpyruvate (R00200, EC 2.7.1.40). Catalysed by pyruvate kinase: pyk (LNP19_03495).
* Acetate <=> Acetyl adenylate. ATP + Acetate <=> Diphosphate + Acetyl adenylate (R00316, EC 6.2.1.1). Catalysed by acetyl-CoA synthetase: acs (LNP19_12320).
* Acetyl adenylate <=> Acetyl-CoA. Acetyl adenylate + CoA <=> AMP + Acetyl-CoA (R00236, EC 6.2.1.1). Catalysed by acetyl-CoA synthetase: acs.
* Pyruvate => Oxaloacetate. ATP + Pyruvate + HCO3- <=> ADP + Orthophosphate + Oxaloacetate (R00344, EC 6.4.1.1). Catalysed by pyruvate carboxylase subunit A: accC (LNP19_08260).
* Acetyl-CoA => Malonyl-CoA. ATP + Acetyl-CoA + HCO3- <=> ADP + Orthophosphate + Malonyl-CoA (R00742, EC 6.4.1.2). Catalysed by acetyl-CoA carboxylase, biotin carboxylase subunit: accC (LNP19_03150); acetyl-CoA carboxylase carboxyl transferase subunit beta: accD (LNP19_02670); acetyl-CoA carboxylase biotin carboxyl carrier protein: accB (LNP19_03155).
* Oxaloacetate <=> Phosphoenolpyruvate. ATP + Oxaloacetate <=> ADP + Phosphoenolpyruvate + CO2 (R00341, EC 4.1.1.49). Catalysed by phosphoenolpyruvate carboxykinase (ATP): pckA (LNP19_05510).
* Phosphoenolpyruvate => Pyruvate. Nucleoside triphosphate + Pyruvate <=> NDP + Phosphoenolpyruvate (R02320, EC 2.7.1.40). Catalysed by pyruvate kinase: pyk.
* (S)-Malate <=> Fumarate. (S)-Malate <=> Fumarate + H2O (R01082, EC 4.2.1.2). Catalysed by fumarate hydratase, class II: fumC (LNP19_09595).

## Modules complete in this genome
* Phosphate acetyltransferase-acetate kinase pathway, acetyl-CoA => acetate (M00579)
